Organism: Vibrio agarilyticus. Proteins placed by automatic annotation (unreviewed entries).

Sub-pathway: L-tryptophan from chorismate
Step 1 of 5: anthranilate synthase (EC 4.1.3.27). Genes: HGP28_08830 (A0A7X8TQP7)
  chorismate + L-glutamine = anthranilate + pyruvate + L-glutamate + H(+) [RHEA:21732]
Step 2 of 5: anthranilate phosphoribosyltransferase (EC 2.4.2.18). Genes: trpD (HGP28_08840, A0A7X8TQZ2)
  N-(5-phospho-beta-D-ribosyl)anthranilate + diphosphate = 5-phospho-alpha-D-ribose 1-diphosphate + anthranilate [RHEA:11768]
Step 4 of 5: indole-3-glycerol-phosphate synthase (EC 4.1.1.48); phosphoribosylanthranilate isomerase (EC 5.3.1.24). Genes: trpCF (HGP28_08845, A0A7X8TQI5)
  1-(2-carboxyphenylamino)-1-deoxy-D-ribulose 5-phosphate + H(+) = (1S,2R)-1-C-(indol-3-yl)glycerol 3-phosphate + CO2 + H2O [RHEA:23476]
  N-(5-phospho-beta-D-ribosyl)anthranilate = 1-(2-carboxyphenylamino)-1-deoxy-D-ribulose 5-phosphate [RHEA:21540]
Step 5 of 5: tryptophan synthase (EC 4.2.1.20). Genes: trpB (HGP28_04030, A0A7X8TP69), trpA (HGP28_08855, A0A7X8TQC3), trpB (HGP28_08850, A0A7X8TQP2)
  (1S,2R)-1-C-(indol-3-yl)glycerol 3-phosphate + L-serine = D-glyceraldehyde 3-phosphate + L-tryptophan + H2O [RHEA:10532]

Pathway: L-tryptophan biosynthesis (amino-acid biosynthesis) in Vibrio agarilyticus.
